Organism: Olea europaea
Source: MapMan bin assignment (PLAZA 5.0)

Genes assigned to this bin (8):
Oeu006115.1, Oeu013576.1, Oeu035759.1, Oeu035865.1, Oeu042504.1, Oeu043405.1, Oeu045751.1, Oeu050938.1

MapMan bin: Secondary metabolism > terpenoids > mevalonate pathway > 3-hydroxy-3-methylglutaryl-CoA reductase
Identifier: 9.1.1.3
Parent bin: Secondary metabolism > terpenoids > mevalonate pathway
